One subsystem of AGORA2 Fusobacterium nucleatum subsp vincentii 4 1 13, a genome-scale metabolic model of Fusobacterium nucleatum subsp vincentii 4 1 13, version 2.01: 3 reactions and 3 genes.

1. 2-Oxobutanoate formate lyase, EC 2.3.1.54
   2-Oxobutanoate + Coenzyme A -> Formate + Propanoyl-CoA  (cytosol)
   Genes: 469606.3.peg.593

2. Phosphate acetyltransferase, EC 2.3.1.8
   hydrogenphosphate + Propanoyl-CoA -> Coenzyme A + Propanoyl phosphate  (cytosol)
   Genes: 469606.3.peg.1565

3. Propionate kinase, EC 2.7.2.1
   ADP + Propanoyl phosphate <-> ATP + Propionate  (cytosol)
   Genes: 469606.3.peg.1564

Subsystem: Propanoate metabolism